Benzoate degradation in Staphylococcus carnosus (strain TM300)
Subsystem of Path2Models BMID000000142002, a genome-scale metabolic model of Staphylococcus carnosus (strain TM300). It holds 4 reactions and 6 genes.
The model assigns no subsystems; reactions are grouped by the KEGG pathway of their KEGG reaction, so a group may be only a fragment of its pathway. Arrows are two-way because the pipeline did not curate directions.

1. Acetyl-CoA:acetyl-CoA C-acetyltransferase (MNXR341_i), EC 2.3.1.16, 2.3.1.9
   CoA + acetoacetyl-CoA(4-) ⇌ 2 acetyl-CoA(4-)  (intracellular)
   Genes: Sca_1884 or Sca_2088

2. Succinyl-CoA:acetyl-CoA C-acyltransferase (MNXR209_i), EC 2.3.1.-, 2.3.1.16, 2.3.1.174
   CoA + 3-oxoadipyl-CoA(5-) ⇌ acetyl-CoA(4-) + succinyl-CoA(5-)  (intracellular)
   Genes: Sca_2410

3. (S)-3-Hydroxybutanoyl-CoA:NADP+ oxidoreductase (MNXR5688_i), EC 1.1.1.157, 1.1.1.35
   H(+) + acetoacetyl-CoA(4-) + NADPH ⇌ (S)-3-hydroxybutanoyl-CoA(4-) + NADP(+)  (intracellular)
   Genes: Sca_0090 or Sca_2409

4. R03966 (MNXR59574_i), EC 5.3.2.-, 5.3.2.6
   (3E)-2-oxohex-3-enedioate ⇌ (3E)-2-oxohex-3-enedioate  (intracellular)
   Genes: Sca_1007